CXCL3
Organism: Pan troglodytes

Receptors in cell-cell communication lists:
CXCR1 (C-X-C chemokine receptor type 1): listed by ConnectomeDB2025; inferred from the human pair; PMID 23904157
CXCR2 (C-X-C chemokine receptor type 2 (Fragment)): listed by ConnectomeDB2025; inferred from the human pair; PMID 23904157, 8702798